Betaine biosynthesis via choline pathway in Streptomyces griseorubiginosus

Class: Amine and polyamine biosynthesis. Proteins placed by automatic annotation (unreviewed entries).

Sub-pathway: betaine aldehyde from choline (cytochrome c reductase route)
Step 1 of 1: choline dehydrogenase (EC 1.1.99.1). Genes: AQJ54_24720 (A0A101RYR1)
  choline + A = betaine aldehyde + AH2 [RHEA:17433]
